Propanoyl-CoA degradation in Candidatus Wolbachia massiliensis

Class: Metabolic intermediate metabolism. Proteins placed by automatic annotation (unreviewed entries).

Sub-pathway: succinyl-CoA from propanoyl-CoA
Step 1 of 3: propionyl-CoA carboxylase (EC 6.4.1.3). Genes: ID128_01610 (A0A7M3U2C9)
  propanoyl-CoA + hydrogencarbonate + ATP = (S)-methylmalonyl-CoA + ADP + phosphate + H(+) [RHEA:23720]
